# Cell division > cytokinesis > cell-plate formation > SNARE cell-plate vesicle fusion complex > Qa-SNARE component KNOLLE

Organism: Arabidopsis thaliana
Source: MapMan bin assignment (MapMan store resource 532)

Genes assigned to this bin (1):
- SYP111 (syntaxin of plants 111)

Identifier: 13.4.2.3.1
Parent bin: Cell division > cytokinesis > cell-plate formation > SNARE cell-plate vesicle fusion complex
